A KEGG organism pathway
Organism: Silene latifolia (white campion) (Eukaryotes > Plants > Eudicots > Pink family)
The steps and any description are KEGG's general ones. This genome's genes are matched to them by orthology.
Only part of this genome's gene assignments is listed here.

Reactions:
- D-Cysteine => Pyruvate. D-Cysteine + H2O <=> Hydrogen sulfide + Ammonia + Pyruvate (R01874, EC 4.4.1.15). Catalysed by D-cysteine desulfhydrase: 141644367.
- LL-2,6-Diaminoheptanedioate <=> meso-2,6-Diaminoheptanedioate (R02735, EC 5.1.1.7). Catalysed by diaminopimelate epimerase: 141611775.
- meso-2,6-Diaminoheptanedioate => L-Lysine. meso-2,6-Diaminoheptanedioate <=> L-Lysine + CO2 (R00451, EC 4.1.1.20). Catalysed by diaminopimelate decarboxylase: 141611527.

The pathway described above: D-Amino acid metabolism - Silene latifolia (white campion)
KEGG pathway slaf00470
Class: Metabolism > Metabolism of other amino acids
